A KEGG organism pathway
Organism: Paenibacillus marchantiae (Prokaryotes > Bacteria > Bacilli > Paenibacillus)
Derived from the reference map by orthology, which does not show that the pathway is active here.

## Reaction sequence 1
Step 1: L-Methionine => S-Adenosyl-L-methionine. Orthophosphate + Diphosphate + S-Adenosyl-L-methionine <=> ATP + L-Methionine + H2O (R00177, EC 2.5.1.6). Catalysed by S-adenosylmethionine synthetase: metK (PTQ21_02305).
Step 2: S-Adenosyl-L-methionine => S-Adenosylmethioninamine. S-Adenosyl-L-methionine + H+ <=> S-Adenosylmethioninamine + CO2 (R00178, EC 4.1.1.50). Catalysed by S-adenosylmethionine decarboxylase: speD (PTQ21_12810).
Step 3: S-Adenosylmethioninamine => 5'-Methylthioadenosine. S-Adenosylmethioninamine + Putrescine <=> 5'-Methylthioadenosine + Spermidine (R01920, EC 2.5.1.16). Catalysed by spermidine synthase: speE (PTQ21_05730), PTQ21_15145.
Step 4: 5'-Methylthioadenosine => 5-Methylthio-D-ribose. 5'-Methylthioadenosine + H2O <=> Adenine + 5-Methylthio-D-ribose (R01401, EC 3.2.2.9). Catalysed by adenosylhomocysteine nucleosidase: PTQ21_15760, PTQ21_26740.
Step 5: 5-Methylthio-D-ribose => S-Methyl-5-thio-D-ribose 1-phosphate. ATP + 5-Methylthio-D-ribose <=> ADP + S-Methyl-5-thio-D-ribose 1-phosphate (R04143, EC 2.7.1.100). Catalysed by 5-methylthioribose kinase: mtnK (PTQ21_14665).
* Alternative to steps 4-5: 5'-Methylthioadenosine => S-Methyl-5-thio-D-ribose 1-phosphate. 5'-Methylthioadenosine + Orthophosphate <=> Adenine + S-Methyl-5-thio-D-ribose 1-phosphate (R01402, EC 2.4.2.28). Catalysed by purine-nucleoside/S-methyl-5'-thioadenosine phosphorylase / adenosine deaminase: pgeF (PTQ21_27305).
Step 6: S-Methyl-5-thio-D-ribose 1-phosphate <=> S-Methyl-5-thio-D-ribulose 1-phosphate (R04420, EC 5.3.1.23). Catalysed by methylthioribose-1-phosphate isomerase: mtnA (PTQ21_14660).
Step 7: S-Methyl-5-thio-D-ribulose 1-phosphate => 2,3-Diketo-5-methylthiopentyl-1-phosphate. S-Methyl-5-thio-D-ribulose 1-phosphate <=> 2,3-Diketo-5-methylthiopentyl-1-phosphate + H2O (R07392, EC 4.2.1.109). Catalysed by methylthioribulose-1-phosphate dehydratase: PTQ21_25255.
Step 8: 2,3-Diketo-5-methylthiopentyl-1-phosphate <=> 2-Hydroxy-3-keto-5-methylthiopentenyl-1-phosphate (R07393, EC 5.3.2.5). Catalysed by 2,3-diketo-5-methylthiopentyl-1-phosphate enolase: PTQ21_25245.
Step 9: 2-Hydroxy-3-keto-5-methylthiopentenyl-1-phosphate => 1,2-Dihydroxy-5-(methylthio)pent-1-en-3-one. 2-Hydroxy-3-keto-5-methylthiopentenyl-1-phosphate + H2O <=> 1,2-Dihydroxy-5-(methylthio)pent-1-en-3-one + Orthophosphate (R07394, EC 3.1.3.87). Catalysed by 2-hydroxy-3-keto-5-methylthiopentenyl-1-phosphate phosphatase: PTQ21_25250.
Step 10: 1,2-Dihydroxy-5-(methylthio)pent-1-en-3-one => 4-Methylthio-2-oxobutanoic acid. 1,2-Dihydroxy-5-(methylthio)pent-1-en-3-one + Oxygen <=> 4-Methylthio-2-oxobutanoic acid + Formate (R07364, EC 1.13.11.54). Catalysed by 1,2-dihydroxy-3-keto-5-methylthiopentene dioxygenase: PTQ21_24315.
Step 11: 4-Methylthio-2-oxobutanoic acid <=> L-Methionine. L-Glutamine + 4-Methylthio-2-oxobutanoic acid <=> 2-Oxoglutaramate + L-Methionine (R12507, EC 2.6.1.117). Catalysed by L-glutamine---4-(methylsulfanyl)-2-oxobutanoate aminotransferase: PTQ21_25225.

## Reaction sequence 2 (genes listed for only part of it)
Step 1: L-Aspartate => 4-Phospho-L-aspartate. ATP + L-Aspartate <=> ADP + 4-Phospho-L-aspartate (R00480, EC 2.7.2.4). Catalysed by aspartate kinase: dapG (PTQ21_16775), PTQ21_26115.
Step 2: 4-Phospho-L-aspartate => L-Aspartate 4-semialdehyde. L-Aspartate 4-semialdehyde + Orthophosphate + NADP+ <=> 4-Phospho-L-aspartate + NADPH + H+ (R02291, EC 1.2.1.11). Catalysed by aspartate-semialdehyde dehydrogenase: asd (PTQ21_18965).
Step 3: L-Aspartate 4-semialdehyde <=> L-Homoserine. L-Homoserine + NAD+ <=> L-Aspartate 4-semialdehyde + NADH + H+ (R01773, EC 1.1.1.3). Catalysed by homoserine dehydrogenase: PTQ21_30280. Alternatively: L-Homoserine + NADP+ <=> L-Aspartate 4-semialdehyde + NADPH + H+ (R01775, EC 1.1.1.3). Catalysed by homoserine dehydrogenase: PTQ21_30280.
Step 4: L-Homoserine <=> O-Succinyl-L-homoserine. Succinyl-CoA + L-Homoserine <=> CoA + O-Succinyl-L-homoserine (R01777, EC 2.3.1.46). Catalysed by homoserine O-acetyltransferase/O-succinyltransferase: PTQ21_21960, PTQ21_22795; homoserine O-succinyltransferase/O-acetyltransferase: metA (PTQ21_14320).
Step 5: O-Succinyl-L-homoserine => L-Cystathionine. O-Succinyl-L-homoserine + L-Cysteine <=> L-Cystathionine + Succinate (R03260, EC 2.5.1.48). Catalysed by cystathionine gamma-synthase: PTQ21_14325.
Step 6: From the product of step 3: L-Homoserine => O-Phospho-L-homoserine. ATP + L-Homoserine <=> ADP + O-Phospho-L-homoserine (R01771, EC 2.7.1.39). Catalysed by homoserine kinase: thrB (PTQ21_30270).
Step 7: O-Phospho-L-homoserine => L-Cystathionine. Reaction R13363. No gene is listed for this step.
Step 8: L-Cystathionine => L-Homocysteine. L-Cystathionine + H2O <=> L-Homocysteine + Ammonia + Pyruvate (R01286, EC 4.4.1.13). Catalysed by cysteine-S-conjugate beta-lyase: PTQ21_14330; cysteine-S-conjugate beta-lyase: PTQ21_27000, PTQ21_10710.
Step 9: L-Homocysteine => L-Methionine. 5-Methyltetrahydrofolate + L-Homocysteine <=> Tetrahydrofolate + L-Methionine (R00946, EC 2.1.1.13). Catalysed by 5-methyltetrahydrofolate--homocysteine methyltransferase: metH (PTQ21_24310); methionine synthase / methylenetetrahydrofolate reductase (NADH): PTQ21_26610. Alternatively: 5-Methyltetrahydropteroyltri-L-glutamate + L-Homocysteine <=> Tetrahydropteroyltri-L-glutamate + L-Methionine (R04405, EC 2.1.1.14). Catalysed by 5-methyltetrahydropteroyltriglutamate--homocysteine methyltransferase: metE (PTQ21_20240), metE (PTQ21_03045).

## Reaction sequence 3
Step 1: L-Serine <=> O-Acetyl-L-serine. L-Serine + Acetyl-CoA <=> O-Acetyl-L-serine + CoA (R00586, EC 2.3.1.30). Catalysed by serine O-acetyltransferase: cysE (PTQ21_01810).
Step 2: O-Acetyl-L-serine + Hydrogen sulfide => L-Cysteine. O-Acetyl-L-serine + Hydrogen sulfide <=> L-Cysteine + Acetate (R00897, EC 2.5.1.47). Catalysed by cysteine synthase: cysK (PTQ21_17425), cysK (PTQ21_26355), cysK (PTQ21_05510).

## Further reactions
* S-Adenosyl-L-homocysteine => S-Ribosyl-L-homocysteine. S-Adenosyl-L-homocysteine + H2O <=> S-Ribosyl-L-homocysteine + Adenine (R00194, EC 3.2.2.9). Catalysed by adenosylhomocysteine nucleosidase: PTQ21_15760, PTQ21_26740.
* S-Adenosyl-L-homocysteine => L-Homocysteine. S-Adenosyl-L-homocysteine + H2O <=> Adenosine + L-Homocysteine (R00192, EC 3.13.2.1). Catalysed by adenosylhomocysteinase: PTQ21_15170, PTQ21_27410.
* Methanethiol => L-Methionine. O-Acetyl-L-homoserine + Methanethiol <=> L-Methionine + Acetate (R00651, EC 2.5.1.49). Catalysed by O-acetylhomoserine (thiol)-lyase: PTQ21_00770.
* 5'-Methylthioadenosine => 5'-S-Methyl-5'-thioinosine. 5'-Methylthioadenosine + H2O <=> 5'-S-Methyl-5'-thioinosine + Ammonia (R09660, EC 3.5.4.31). Catalysed by 5-methylthioadenosine/S-adenosylhomocysteine deaminase: PTQ21_18325, PTQ21_20895, PTQ21_25310, PTQ21_21090.
* 1,2-Dihydroxy-5-(methylthio)pent-1-en-3-one => 3-(Methylthio)propanoate. 1,2-Dihydroxy-5-(methylthio)pent-1-en-3-one + Oxygen <=> 3-(Methylthio)propanoate + Formate + CO (R07363, EC 1.13.11.53). Catalysed by 1,2-dihydroxy-3-keto-5-methylthiopentene dioxygenase: PTQ21_24315.
* L-Homocysteine => L-Methionine. S-Methyl-L-methionine + L-Homocysteine <=> 2 L-Methionine (R11063, EC 2.1.1.10). Catalysed by homocysteine S-methyltransferase: mmuM (PTQ21_01280).
* S-Inosyl-L-homocysteine => S-Adenosyl-L-homocysteine. S-Adenosyl-L-homocysteine + H2O <=> S-Inosyl-L-homocysteine + Ammonia (R00193, EC 3.5.4.28). Catalysed by 5-methylthioadenosine/S-adenosylhomocysteine deaminase: PTQ21_18325, PTQ21_20895, PTQ21_25310, PTQ21_21090.
* L-Homoserine => O-Acetyl-L-homoserine. Acetyl-CoA + L-Homoserine <=> CoA + O-Acetyl-L-homoserine (R01776, EC 2.3.1.31). Catalysed by homoserine O-acetyltransferase/O-succinyltransferase: PTQ21_21960, PTQ21_22795; homoserine O-succinyltransferase/O-acetyltransferase: metA.
* O-Acetyl-L-homoserine => L-Homocysteine. O-Acetyl-L-homoserine + Hydrogen sulfide <=> L-Homocysteine + Acetate (R01287, EC 2.5.1.49). Catalysed by O-acetylhomoserine (thiol)-lyase: PTQ21_00770.
* O-Acetyl-L-homoserine => L-Homocysteine. O-Acetyl-L-homoserine + Thiosulfate + Thioredoxin + H+ <=> L-Homocysteine + Sulfite + Thioredoxin disulfide + Acetate (R02026). Catalysed by cystathionine gamma-synthase: PTQ21_14325; O-acetylhomoserine (thiol)-lyase: PTQ21_00770.
* O-Acetyl-L-homoserine => L-Cystathionine. O-Acetyl-L-homoserine + L-Cysteine <=> L-Cystathionine + Acetate (R03217, EC 2.5.1.48). Catalysed by cystathionine gamma-synthase: PTQ21_14325.
* O-Succinyl-L-homoserine => 2-Oxobutanoate. O-Succinyl-L-homoserine + H2O <=> 2-Oxobutanoate + Succinate + Ammonia (R00999, EC 2.5.1.48). Catalysed by cystathionine gamma-synthase: PTQ21_14325.
* 2-Oxobutanoate <=> (S)-2-Aminobutanoate. (S)-2-Aminobutanoate + 2-Oxoglutarate <=> 2-Oxobutanoate + L-Glutamate (R10991, EC 2.6.1.42). Catalysed by branched-chain amino acid aminotransferase: PTQ21_22705, ilvE (PTQ21_30260).
* O-Succinyl-L-homoserine => L-Homocysteine. O-Succinyl-L-homoserine + Hydrogen sulfide <=> L-Homocysteine + Succinate (R01288, EC 2.5.1.48). Catalysed by cystathionine gamma-synthase: PTQ21_14325.
* L-Cysteine <=> Pyruvate. L-Cysteine + H2O <=> Hydrogen sulfide + Pyruvate + Ammonia (R00782, EC 4.4.1.13). Catalysed by cysteine-S-conjugate beta-lyase: PTQ21_14330; cysteine-S-conjugate beta-lyase: PTQ21_27000, PTQ21_10710.
* Mercaptopyruvate => 3-Mercaptolactate. 3-Mercaptolactate + NAD+ <=> Mercaptopyruvate + NADH + H+ (R03104, EC 1.1.1.27). Catalysed by L-lactate dehydrogenase: PTQ21_20915, PTQ21_07690.
* Mercaptopyruvate => Pyruvate. Mercaptopyruvate + Thioredoxin <=> Hydrogen sulfide + Pyruvate + Thioredoxin disulfide (R03105, EC 2.8.1.2). Catalysed by thiosulfate/3-mercaptopyruvate sulfurtransferase: PTQ21_28405.
* L-Cystine => Thiocysteine. L-Cystine + H2O <=> Pyruvate + Ammonia + Thiocysteine (R02408, EC 4.4.1.13). Catalysed by cysteine-S-conjugate beta-lyase: PTQ21_14330; cysteine-S-conjugate beta-lyase: PTQ21_27000, PTQ21_10710.
* L-Serine => Dehydroalanine. L-Serine <=> Dehydroalanine + H2O (R00590, EC 4.3.1.17). Catalysed by L-serine dehydratase: sdaAB (PTQ21_07635), sdaAA (PTQ21_07640).
* O-Phospho-L-serine <=> 3-Phosphonooxypyruvate. O-Phospho-L-serine + 2-Oxoglutarate <=> 3-Phosphonooxypyruvate + L-Glutamate (R04173, EC 2.6.1.52). Catalysed by phosphoserine aminotransferase: serC (PTQ21_14440).
* 3-Phosphonooxypyruvate <=> 3-Phospho-D-glycerate. 3-Phospho-D-glycerate + NAD+ <=> 3-Phosphonooxypyruvate + NADH + H+ (R01513, EC 1.1.1.95). Catalysed by D-3-phosphoglycerate dehydrogenase / 2-oxoglutarate reductase: serA (PTQ21_25695).
* O-Phospho-L-serine => L-Cysteine. O-Phospho-L-serine + Hydrogen sulfide <=> L-Cysteine + Orthophosphate (R07274, EC 2.5.1.47). Catalysed by cysteine synthase: cysK.
* L-Methionine S-oxide => L-Methionine. L-Methionine + Thioredoxin disulfide + H2O <=> L-Methionine S-oxide + Thioredoxin (R02025, EC 1.8.4.14). Catalysed by L-methionine (R)-S-oxide reductase: PTQ21_08330.
* (2R)-3-Sulfolactate <=> 3-Sulfopyruvate. (2R)-3-Sulfolactate + NAD+ <=> 3-Sulfopyruvate + NADH + H+ (R07136, EC 1.1.1.37). Catalysed by malate dehydrogenase: mdh (PTQ21_14905).

Name of this pathway: Cysteine and methionine metabolism - Paenibacillus marchantiae
KEGG pathway pmah00270
Class: Metabolism > Amino acid metabolism

## Modules complete in this genome
* Cysteine biosynthesis, serine => cysteine (M00021)
* Methionine salvage pathway (M00034)
* Methionine biosynthesis, aspartate => homoserine => methionine (M00017)
